2-deoxy-D-ribose 1-phosphate degradation in Aquisphaera giovannonii

Class: Carbohydrate degradation. Proteins placed by automatic annotation (unreviewed entries).

Sub-pathway: D-glyceraldehyde 3-phosphate and acetaldehyde from 2-deoxy-alpha-D-ribose 1-phosphate
Step 2 of 2: deoxyribose-phosphate aldolase (EC 4.1.2.4). Genes: deoC2 (OJF2_15040, A0A5B9VXY7)
  2-deoxy-D-ribose 5-phosphate = D-glyceraldehyde 3-phosphate + acetaldehyde [RHEA:12821]
